Pyruvate fermentation in Photobacterium malacitanum

Class: Fermentation. Proteins placed by automatic annotation (unreviewed entries).

Sub-pathway: formate from pyruvate
Step 1 of 1: formate C-acetyltransferase (EC 2.3.1.54). Genes: pflB_1 (PMAL9190_01241, A0A1Y6MBA1), pflB_2 (PMAL9190_01935, A0A1Y6MGJ1)
  formate + acetyl-CoA = pyruvate + CoA [RHEA:11844]
